Pathway: Circadian rhythm - fly - Drosophila navojoa
KEGG pathway dnv04711
Organism: Drosophila navojoa (Eukaryotes > Animals > Insects > Diptera)
Derived from the reference map by orthology, which does not show that the pathway is active here.
Class: Organismal Systems > Environmental adaptation

[Interactions and regulation (reference wiring, genes placed by orthology)]
The complex of dco + Bdbt phosphorylates per.
per activates the complex of tim + dco + per.
The complex of tim + dco + per changes state to the complex of dco + per + tim.
The complex of dco + per + tim changes state to the complex of dco + per.
The complex of dco + per inhibits the complex of cyc + Clk.
The complex of cyc + Clk induces expression of per, cwo, vri, Pdp1 and tim.
Pdp1 induces expression of Clk and cyc.
vri represses expression of Clk and cyc.
tim activates the complex of tim + dco + per.
The complex of Hez/Lsm12a + 115565434 [TYF] indirectly activates per.
sgg/gskt phosphorylates tim.

[Genes]
dco (108659731): discs overgrown protein kinase [K08960; EC 2.7.11.1]
Bdbt (108651197): uncharacterized protein LOC108651197 [K27238]
per (108657375): period circadian protein isoform X3 [K02633]
Hez (108651258): LSM12 homolog A [K23643]
Lsm12a (108657016): LSM12 homolog A [K23643]
115565434: putative mediator of RNA polymerase II transcription subunit 26 [K23644]
tim (115563616): protein timeless isoform X1 [K12074]
Clk (115563446): circadian locomoter output cycles protein kaput [K02223; EC 2.3.1.48]
cyc (108650692): protein cycle [K02296]
cwo (115564070): transcription factor cwo isoform X1 [K27237]
vri (115563024): myb-like protein AA [K12114]
Pdp1 (108658072): homeobox protein 5 isoform X1 [K09057]
sgg (108655526): protein kinase shaggy isoform X1 [K03083; EC 2.7.11.26]
gskt (108660046): glycogen synthase kinase-3 [K03083; EC 2.7.11.26]
